Organism: Corynebacterium stationis. Proteins placed by automatic annotation (unreviewed entries).

Sub-pathway: ppGpp from GTP
Step 1 of 2: GTP diphosphokinase (EC 2.7.6.5). Genes: AYJ05_05650 (A0A177IES4)
  GTP + ATP = guanosine 3'-diphosphate 5'-triphosphate + AMP [RHEA:22088]

Pathway: ppGpp biosynthesis (purine metabolism) in Corynebacterium stationis.
